Organism: Kalanchoe laxiflora
Source: PlantRegMap
Method: promoter scan with the factor's binding motif, no further support

Genes with the motif in their promoter (1740):
Kaladp0023s0035, Kaladp0008s0414, Kaladp0058s0204, Kaladp0046s0231, Kaladp0011s0567, Kaladp0047s0228, Kaladp0039s0655, Kaladp0081s0112, Kaladp0035s0033, Kaladp0050s0273, Kaladp0067s0174, Kaladp0016s0391, Kaladp0300s0004, Kaladp0746s0005, Kaladp0024s0169, Kaladp0868s0030, Kaladp0011s0536, Kaladp0068s0270, Kaladp0055s0205, Kaladp0748s0039, Kaladp0095s0400, Kaladp0053s0203, Kaladp0016s0313, Kaladp0076s0357, Kaladp0029s0070,
Kaladp0060s0430, Kaladp0099s0054, Kaladp0040s0365, Kaladp0046s0125, Kaladp0093s0066, Kaladp0053s0167, Kaladp0055s0327, Kaladp0043s0049, Kaladp0084s0040, Kaladp0008s0305, Kaladp0053s0298, Kaladp0011s1184, Kaladp0032s0449, Kaladp0033s0199, Kaladp0071s0121, Kaladp0773s0009, Kaladp0024s0492, Kaladp0101s0203, Kaladp0921s0003, Kaladp0018s0316, Kaladp0102s0036, Kaladp0016s0233, Kaladp0068s0171, Kaladp0053s0232, Kaladp0102s0161,
Kaladp0024s0387, Kaladp0027s0067, Kaladp0011s1036, Kaladp0095s0202, Kaladp0056s0060, Kaladp0033s0150, Kaladp0024s0397, Kaladp0068s0169, Kaladp0837s0006, Kaladp0066s0082, Kaladp0158s0010, Kaladp0082s0083, Kaladp0082s0140, Kaladp0043s0137, Kaladp0023s0004, Kaladp0101s0270, Kaladp0053s0701, Kaladp0083s0064, Kaladp0018s0312, Kaladp0040s0681, Kaladp0081s0164, Kaladp0023s0043, Kaladp0057s0094, Kaladp0011s0638, Kaladp0024s0225,
Kaladp0046s0135, Kaladp0040s0676, Kaladp0095s0793, Kaladp0748s0004, Kaladp0001s0047, Kaladp0080s0007, Kaladp0011s0959, Kaladp0016s0003, Kaladp0045s0450, Kaladp0006s0036, Kaladp0048s0036, Kaladp0087s0038, Kaladp0039s0690, Kaladp0060s0116, Kaladp0005s0005, Kaladp0048s0184, Kaladp0060s0475, Kaladp0098s0242, Kaladp0002s0084, Kaladp0056s0040, Kaladp0024s0260, Kaladp0044s0038, Kaladp0038s0149, Kaladp0086s0025, Kaladp0055s0210,
Kaladp0011s1105, Kaladp0067s0122, Kaladp0053s0570, Kaladp0034s0015, Kaladp0043s0164, Kaladp0072s0066, Kaladp0033s0294, Kaladp0068s0332, Kaladp0040s0389, Kaladp0011s0504, Kaladp0039s0458, Kaladp0004s0013, Kaladp0442s0047, Kaladp0033s0125, Kaladp0087s0058, Kaladp0003s0036, Kaladp0048s0135, Kaladp0778s0004, Kaladp0036s0174, Kaladp0060s0221, Kaladp0040s0158, Kaladp0062s0136, Kaladp0098s0270, Kaladp0087s0113, Kaladp0024s0216,
Kaladp0016s0293, Kaladp0055s0408, Kaladp0071s0226, Kaladp0019s0109, Kaladp0091s0052, Kaladp0037s0027, Kaladp0024s0784, Kaladp0472s0034, Kaladp0008s0905, Kaladp0011s0159, Kaladp0058s0414, Kaladp0515s0161, Kaladp0070s0083, Kaladp0002s0057, Kaladp0011s0350, Kaladp0024s0269, Kaladp0055s0426, Kaladp0020s0023, Kaladp0008s0222, Kaladp0089s0107, Kaladp0011s0225, Kaladp0053s0505, Kaladp0867s0034, Kaladp0515s0185, Kaladp0008s0416,
Kaladp0040s0745, Kaladp0024s0389, Kaladp0185s0002, Kaladp0401s0004, Kaladp0008s0658, Kaladp0005s0062, Kaladp0083s0070, Kaladp0055s0246, Kaladp0039s0374, Kaladp0550s0068, Kaladp0440s0003, Kaladp0001s0013, Kaladp0045s0087, Kaladp0058s0049, Kaladp0043s0172, Kaladp0022s0193, Kaladp0020s0202, Kaladp0839s0005, Kaladp0046s0223, Kaladp0772s0001, Kaladp0674s0103, Kaladp0039s0413, Kaladp0082s0032, Kaladp0058s0404, Kaladp0027s0003,
Kaladp0022s0218, Kaladp0048s0420, Kaladp0018s0102, Kaladp0921s0021, Kaladp0064s0146, Kaladp0045s0483, Kaladp0032s0422, Kaladp0101s0160, Kaladp0040s0055, Kaladp0008s0198, Kaladp0037s0204, Kaladp0028s0050, Kaladp0039s0347, Kaladp0674s0125, Kaladp0020s0199, Kaladp0070s0050, Kaladp0039s0114, Kaladp0024s0487, Kaladp0095s0271, Kaladp0047s0124, Kaladp0048s0487, Kaladp0878s0026, Kaladp0068s0289, Kaladp0060s0497, Kaladp0050s0157,
Kaladp0024s0711, Kaladp0080s0039, Kaladp0011s0498, Kaladp0040s0483, Kaladp0039s0033, Kaladp0040s0468, Kaladp0060s0175, Kaladp0006s0005, Kaladp0048s0598, Kaladp0071s0416, Kaladp0095s0405, Kaladp0048s0466, Kaladp0085s0111, Kaladp0016s0155, Kaladp0039s0168, Kaladp0018s0046, Kaladp0011s0008, Kaladp0039s0071, Kaladp0072s0012, Kaladp0052s0024, Kaladp0018s0119, Kaladp0103s0009, Kaladp0067s0017, Kaladp1006s0026, Kaladp0871s0003,
Kaladp0095s0687, Kaladp0011s1222, Kaladp0037s0376, Kaladp0039s0695, Kaladp0013s0029, Kaladp0020s0046, Kaladp0048s0571, Kaladp0095s0836, Kaladp0032s0274, Kaladp0088s0105, Kaladp0073s0012, Kaladp0902s0003, Kaladp0036s0038, Kaladp0042s0047, Kaladp0071s0010, Kaladp0024s0024, Kaladp0824s0033, Kaladp0395s0014, Kaladp0046s0120, Kaladp0808s0043, Kaladp0809s0103, Kaladp0069s0036, Kaladp0045s0307, Kaladp0011s1079, Kaladp0022s0219,
Kaladp0043s0149, Kaladp0053s0019, Kaladp0072s0077, Kaladp0036s0264, Kaladp0051s0031, Kaladp0046s0108, Kaladp0048s0626, Kaladp0054s0040, Kaladp0071s0365, Kaladp0024s0495, Kaladp0039s0675, Kaladp0009s0038, Kaladp0003s0069, Kaladp0247s0014, Kaladp0040s0575, Kaladp0037s0196, Kaladp0057s0049, Kaladp0059s0180, Kaladp0018s0116, Kaladp0024s0385, Kaladp0091s0068, Kaladp0095s0437, Kaladp0024s0364, Kaladp1207s0005, Kaladp0046s0157,
Kaladp0040s0252, Kaladp0051s0058, Kaladp0039s0416, Kaladp0024s0232, Kaladp0024s0860, Kaladp0023s0060, Kaladp0022s0235, Kaladp0024s0089, Kaladp0099s0110, Kaladp0955s0008, Kaladp0048s0617, Kaladp0008s0570, Kaladp0050s0211, Kaladp0044s0045, Kaladp0354s0001, Kaladp0073s0139, Kaladp0926s0023, Kaladp0008s0043, Kaladp0021s0084, Kaladp0053s0323, Kaladp0040s0334, Kaladp0039s0680, Kaladp0071s0005, Kaladp0152s0004, Kaladp0095s0662,
Kaladp0080s0016, Kaladp0011s0890, Kaladp0062s0067, Kaladp0059s0059, Kaladp0051s0046, Kaladp0067s0166, Kaladp0087s0022, Kaladp0068s0043, Kaladp0015s0111, Kaladp0050s0214, Kaladp0027s0011, Kaladp0027s0066, Kaladp0550s0070, Kaladp0024s0582, Kaladp0024s0683, Kaladp0076s0023, Kaladp0093s0188, Kaladp0192s0025, Kaladp0039s0410, Kaladp0058s0423, Kaladp0011s1173, Kaladp0096s0134, Kaladp0048s0091, Kaladp0048s0182, Kaladp0020s0050,
Kaladp0053s0470, Kaladp0008s0582, Kaladp0032s0121, Kaladp0037s0467, Kaladp0039s0553, Kaladp0055s0403, Kaladp0036s0204, Kaladp0437s0002, Kaladp0024s0845, Kaladp0060s0052, Kaladp0008s0441, Kaladp0048s0023, Kaladp0048s0740, Kaladp0055s0547, Kaladp0055s0413, Kaladp0037s0452, Kaladp0019s0121, Kaladp0046s0160, Kaladp0092s0014, Kaladp0011s0169, Kaladp0008s0786, Kaladp0053s0277, Kaladp0039s0156, Kaladp0032s0187, Kaladp1004s0001,
Kaladp0099s0077, Kaladp0037s0156, Kaladp0034s0138, Kaladp0090s0067, Kaladp0011s0726, Kaladp0045s0131, Kaladp0043s0151, Kaladp1071s0023, Kaladp0515s0191, Kaladp0092s0192, Kaladp0019s0134, Kaladp0809s0128, Kaladp0053s0676, Kaladp0018s0250, Kaladp0032s0212, Kaladp0351s0015, Kaladp0067s0040, Kaladp0001s0052, Kaladp0515s0177, Kaladp0039s0155, Kaladp0011s0663, Kaladp0071s0422, Kaladp0059s0005, Kaladp0023s0084, Kaladp0048s0730,
Kaladp0065s0022, Kaladp0076s0077, Kaladp0395s0015, Kaladp0008s0417, Kaladp0072s0044, Kaladp0137s0002, Kaladp0095s0283, Kaladp0048s0629, Kaladp0037s0401, Kaladp0008s0423, Kaladp0024s0461, Kaladp0490s0011, Kaladp0026s0108, Kaladp0024s0319, Kaladp0051s0050, Kaladp1257s0002, Kaladp0024s0641, Kaladp0066s0092, Kaladp0008s0473, Kaladp0058s0583, Kaladp0550s0044, Kaladp0082s0056, Kaladp0048s0351, Kaladp0030s0072, Kaladp0032s0423,
Kaladp0087s0158, Kaladp0008s0665, Kaladp0062s0077, Kaladp0254s0008, Kaladp0053s0252, Kaladp0042s0251, Kaladp0011s0700, Kaladp0045s0199, Kaladp0020s0002, Kaladp0040s0240, Kaladp0073s0023, Kaladp0058s0121, Kaladp0048s0569, Kaladp0081s0085, Kaladp0011s0784, Kaladp0515s0066, Kaladp0070s0033, Kaladp0081s0151, Kaladp0011s1339, Kaladp0081s0044, Kaladp0496s0017, Kaladp0630s0033, Kaladp0071s0146, Kaladp0022s0207, Kaladp0060s0319,
Kaladp0042s0010, Kaladp0023s0085, Kaladp0092s0235, Kaladp0042s0112, Kaladp0008s0429, Kaladp1239s0003, Kaladp0100s0045, Kaladp0043s0013, Kaladp0032s0258, Kaladp0060s0285, Kaladp0010s0011, Kaladp0069s0044, Kaladp0058s0525, Kaladp0015s0142, Kaladp0040s0591, Kaladp0099s0059, Kaladp0063s0040, Kaladp0048s0607, Kaladp0018s0264, Kaladp0033s0120, Kaladp0024s0695, Kaladp0031s0097, Kaladp0031s0161, Kaladp0026s0089, Kaladp0008s0754,
Kaladp0092s0060, Kaladp0019s0028, Kaladp0024s0013, Kaladp0039s0756, Kaladp0039s0528, Kaladp0019s0010, Kaladp0008s0072, Kaladp0047s0088, Kaladp0058s0014, Kaladp0059s0339, Kaladp0843s0003, Kaladp0068s0083, Kaladp0039s0040, Kaladp0048s0496, Kaladp0048s0244, Kaladp0011s0165, Kaladp0083s0048, Kaladp0250s0005, Kaladp0481s0001, Kaladp0005s0040, Kaladp0094s0132, Kaladp0092s0087, Kaladp0102s0049, Kaladp0515s0186, Kaladp0011s0126,
Kaladp0003s0046, Kaladp0085s0064, Kaladp0266s0033, Kaladp0046s0233, Kaladp0481s0007, Kaladp1077s0008, Kaladp0053s0479, Kaladp0011s0946, Kaladp0076s0037, Kaladp0049s0030, Kaladp0016s0271, Kaladp0066s0038, Kaladp0008s0632, Kaladp0036s0101, Kaladp0058s0605, Kaladp0018s0032, Kaladp0033s0055, Kaladp0033s0242, Kaladp0008s0350, Kaladp0840s0004, Kaladp0011s0768, Kaladp0011s0756, Kaladp0082s0131, Kaladp0278s0031, Kaladp0008s0025,
Kaladp0040s0282, Kaladp0079s0060, Kaladp0020s0025, Kaladp0008s0431, Kaladp0024s0358, Kaladp0008s0882, Kaladp0081s0291, Kaladp1116s0004, Kaladp0046s0168, Kaladp0588s0001, Kaladp0042s0085, Kaladp0043s0258, Kaladp0026s0084, Kaladp0053s0525, Kaladp0042s0134, Kaladp0025s0041, Kaladp0058s0350, Kaladp0081s0269, Kaladp0016s0306, Kaladp0062s0135, Kaladp0024s0679, Kaladp0037s0009, Kaladp0072s0060, Kaladp0018s0003, Kaladp0011s0066,
Kaladp0095s0617, Kaladp0748s0035, Kaladp0630s0074, Kaladp0031s0012, Kaladp0032s0237, Kaladp0042s0141, Kaladp0048s0614, Kaladp0046s0097, Kaladp0002s0085, Kaladp0079s0168, Kaladp0092s0196, Kaladp0076s0036, Kaladp0081s0087, Kaladp0053s0256, Kaladp0044s0030, Kaladp0020s0126, Kaladp0048s0446, Kaladp0048s0086, Kaladp0076s0134, Kaladp0011s0834, Kaladp0010s0118, Kaladp0051s0097, Kaladp0008s0240, Kaladp0630s0029, Kaladp0401s0002,
Kaladp0095s0461, Kaladp0039s0176, Kaladp0016s0330, Kaladp1308s0003, Kaladp0043s0114, Kaladp0046s0183, Kaladp0011s0490, Kaladp0839s0007, Kaladp0053s0227, Kaladp0019s0073, Kaladp0057s0142, Kaladp0055s0020, Kaladp0809s0113, Kaladp0515s0083, Kaladp0040s0243, Kaladp0032s0009, Kaladp0058s0261, Kaladp0087s0137, Kaladp0375s0011, Kaladp0072s0021, Kaladp0010s0175, Kaladp0048s0616, Kaladp0029s0141, Kaladp0048s0108, Kaladp0018s0197,
Kaladp0058s0202, Kaladp0011s0945, Kaladp0070s0116, Kaladp0578s0002, Kaladp0099s0099, Kaladp0278s0011, Kaladp0008s0373, Kaladp0048s0320, Kaladp0009s0025, Kaladp0040s0444, Kaladp0042s0201, Kaladp0011s0724, Kaladp0058s0568, Kaladp0867s0002, Kaladp0630s0016, Kaladp0053s0434, Kaladp0048s0164, Kaladp0095s0146, Kaladp0037s0364, Kaladp1109s0002, Kaladp0068s0167, Kaladp1231s0001, Kaladp1260s0007, Kaladp0008s0460, Kaladp0050s0066,
Kaladp0070s0188, Kaladp0042s0061, Kaladp0040s0441, Kaladp0003s0150, Kaladp0020s0010, Kaladp0036s0014, Kaladp0062s0044, Kaladp0148s0001, Kaladp0016s0267, Kaladp0101s0079, Kaladp0051s0036, Kaladp0032s0435, Kaladp0094s0058, Kaladp0092s0180, Kaladp0045s0038, Kaladp0160s0001, Kaladp0044s0106, Kaladp0060s0436, Kaladp0076s0112, Kaladp0040s0682, Kaladp0008s0802, Kaladp0515s0131, Kaladp0065s0016, Kaladp0079s0162, Kaladp0067s0041,
Kaladp0096s0029, Kaladp0043s0181, Kaladp0033s0145, Kaladp0095s0108, Kaladp0011s0058, Kaladp0037s0422, Kaladp0045s0479, Kaladp0102s0148, Kaladp0748s0026, Kaladp0025s0026, Kaladp0032s0394, Kaladp0836s0008, Kaladp0082s0055, Kaladp0040s0652, Kaladp0033s0144, Kaladp0087s0065, Kaladp0101s0134, Kaladp0060s0328, Kaladp0036s0247, Kaladp0048s0296, Kaladp0674s0041, Kaladp0095s0014, Kaladp0068s0156, Kaladp0004s0005, Kaladp0044s0044,
Kaladp0029s0033, Kaladp0079s0142, Kaladp0011s0302, Kaladp0095s0312, Kaladp0062s0219, Kaladp0016s0272, Kaladp0011s0139, Kaladp1241s0001, Kaladp0043s0282, Kaladp0091s0152, Kaladp0011s0429, Kaladp0048s0422, Kaladp0027s0024, Kaladp0024s0959, Kaladp0011s0148, Kaladp0674s0087, Kaladp0071s0218, Kaladp0059s0234, Kaladp0042s0248, Kaladp0098s0250, Kaladp0076s0054, Kaladp0075s0014, Kaladp0024s0466, Kaladp0008s0463, Kaladp0050s0096,
Kaladp0055s0191, Kaladp0070s0164, Kaladp0039s0733, Kaladp0031s0151, Kaladp0058s0034, Kaladp0072s0063, Kaladp0442s0031, Kaladp0016s0298, Kaladp0102s0062, Kaladp0008s0179, Kaladp0020s0026, Kaladp0878s0043, Kaladp1319s0035, Kaladp0092s0178, Kaladp0018s0011, Kaladp0630s0047, Kaladp0045s0198, Kaladp0065s0008, Kaladp0015s0124, Kaladp0048s0615, Kaladp0024s0356, Kaladp0032s0426, Kaladp0071s0216, Kaladp0058s0284, Kaladp0032s0454,
Kaladp0058s0137, Kaladp0472s0038, Kaladp0051s0051, Kaladp0036s0289, Kaladp0233s0009, Kaladp0040s0214, Kaladp0057s0012, Kaladp0053s0553, Kaladp0008s0200, Kaladp0050s0204, Kaladp0965s0008, Kaladp0072s0064, Kaladp0027s0018, Kaladp0026s0114, Kaladp0081s0396, Kaladp0515s0134, Kaladp0022s0131, Kaladp0048s0264, Kaladp0049s0031, Kaladp0020s0185, Kaladp0075s0015, Kaladp0031s0106, Kaladp0059s0177, Kaladp0039s0258, Kaladp0011s0539,
Kaladp0010s0113, Kaladp0048s0485, Kaladp0066s0121, Kaladp0006s0051, Kaladp0008s0220, Kaladp0607s0008, Kaladp0068s0011, Kaladp0009s0019, Kaladp0094s0087, Kaladp0058s0405, Kaladp0060s0132, Kaladp0047s0138, Kaladp0085s0090, Kaladp0081s0132, Kaladp0071s0076, Kaladp0024s0624, Kaladp0079s0080, Kaladp0515s0086, Kaladp0036s0130, Kaladp0021s0096, Kaladp0037s0225, Kaladp0085s0141, Kaladp0095s0646, Kaladp0011s0267, Kaladp0024s0919,
Kaladp0026s0050, Kaladp0059s0104, Kaladp0011s0791, Kaladp0062s0051, Kaladp0100s0122, Kaladp0042s0326, Kaladp0024s0195, Kaladp0024s0506, Kaladp0031s0080, Kaladp0351s0019, Kaladp0060s0470, Kaladp0539s0002, Kaladp0095s0523, Kaladp0022s0230, Kaladp0037s0300, Kaladp0055s0081, Kaladp0065s0011, Kaladp0094s0129, Kaladp0034s0041, Kaladp0076s0222, Kaladp0076s0048, Kaladp0010s0122, Kaladp0051s0072, Kaladp0588s0006, Kaladp0098s0051,
Kaladp0028s0056, Kaladp0042s0222, Kaladp0015s0037, Kaladp1228s0013, Kaladp0062s0167, Kaladp0011s0802, Kaladp0095s0122, Kaladp0735s0004, Kaladp0039s0109, Kaladp1207s0006, Kaladp0040s0129, Kaladp0068s0102, Kaladp0009s0082, Kaladp0053s0192, Kaladp0047s0167, Kaladp0055s0094, Kaladp0056s0148, Kaladp0026s0043, Kaladp0095s0715, Kaladp0096s0089, Kaladp0058s0073, Kaladp0081s0336, Kaladp0045s0129, Kaladp0045s0113, Kaladp0067s0016,
Kaladp0031s0171, Kaladp0040s0364, Kaladp0011s0879, Kaladp0053s0633, Kaladp1006s0001, Kaladp0022s0089, Kaladp0592s0001, Kaladp0024s0896, Kaladp0071s0117, Kaladp0048s0294, Kaladp0037s0185, Kaladp0008s0913, Kaladp0098s0265, Kaladp0037s0492, Kaladp0037s0471, Kaladp0042s0006, Kaladp0062s0131, Kaladp1295s0011, Kaladp0029s0102, Kaladp0011s0873, Kaladp0037s0227, Kaladp0008s0067, Kaladp0674s0144, Kaladp0095s0178, Kaladp0012s0067,
Kaladp0476s0005, Kaladp0042s0197, Kaladp0062s0085, Kaladp0058s0604, Kaladp0039s0310, Kaladp0055s0224, Kaladp0027s0072, Kaladp0046s0167, Kaladp0008s0693, Kaladp0095s0017, Kaladp0902s0015, Kaladp0006s0111, Kaladp0037s0512, Kaladp0073s0144, Kaladp0098s0085, Kaladp0039s0708, Kaladp0058s0256, Kaladp0059s0248, Kaladp0033s0097, Kaladp0809s0048, Kaladp0079s0147, Kaladp0001s0010, Kaladp0092s0072, Kaladp0026s0138, Kaladp0015s0150,
Kaladp0092s0234, Kaladp0067s0186, Kaladp0011s1232, Kaladp0032s0213, Kaladp0047s0207, Kaladp0029s0034, Kaladp0094s0020, Kaladp0666s0025, Kaladp0060s0129, Kaladp0073s0075, Kaladp0051s0075, Kaladp0094s0014, Kaladp0040s0119, Kaladp0093s0039, Kaladp0045s0248, Kaladp0037s0176, Kaladp0039s0552, Kaladp0011s0501, Kaladp0067s0240, Kaladp0030s0107, Kaladp0081s0244, Kaladp0033s0115, Kaladp0039s0657, Kaladp0040s0108, Kaladp0003s0120,
Kaladp0055s0264, Kaladp0087s0195, Kaladp0052s0032, Kaladp0055s0298, Kaladp0427s0033, Kaladp0055s0173, Kaladp0048s0896, Kaladp0515s0125, Kaladp0008s0567, Kaladp0059s0074, Kaladp0024s0456, Kaladp0018s0051, Kaladp0016s0186, Kaladp0079s0037, Kaladp0008s0329, Kaladp0020s0015, Kaladp0071s0352, Kaladp1129s0035, Kaladp0046s0038, Kaladp0049s0038, Kaladp0080s0106, Kaladp0039s0213, Kaladp0093s0002, Kaladp0048s0737, Kaladp0048s0936,
Kaladp0102s0069, Kaladp0080s0130, Kaladp0011s1239, Kaladp0001s0132, Kaladp0102s0057, Kaladp0034s0129, Kaladp0044s0056, Kaladp0039s0075, Kaladp0039s0247, Kaladp0015s0151, Kaladp0108s0013, Kaladp0095s0485, Kaladp0080s0076, Kaladp0036s0272, Kaladp0039s0026, Kaladp0095s0093, Kaladp0038s0070, Kaladp0046s0130, Kaladp0085s0127, Kaladp0096s0052, Kaladp0045s0016, Kaladp0108s0007, Kaladp0026s0008, Kaladp0076s0234, Kaladp0016s0394,
Kaladp0029s0140, Kaladp0055s0493, Kaladp0020s0013, Kaladp0055s0233, Kaladp0087s0154, Kaladp0099s0004, Kaladp0100s0069, Kaladp0096s0063, Kaladp0073s0079, Kaladp0065s0006, Kaladp0868s0029, Kaladp0053s0413, Kaladp0071s0313, Kaladp0053s0090, Kaladp0081s0053, Kaladp0033s0050, Kaladp0001s0141, Kaladp0048s0056, Kaladp0076s0182, Kaladp0011s0990, Kaladp0095s0639, Kaladp0008s0035, Kaladp0008s0701, Kaladp0094s0079, Kaladp0037s0395,
Kaladp0016s0283, Kaladp0067s0247, Kaladp0047s0237, Kaladp0049s0012, Kaladp0003s0092, Kaladp0095s0167, Kaladp0034s0206, Kaladp0060s0065, Kaladp0051s0065, Kaladp0095s0150, Kaladp0011s0584, Kaladp0037s0008, Kaladp0192s0031, Kaladp0038s0089, Kaladp0033s0304, Kaladp0095s0575, Kaladp0007s0039, Kaladp0055s0095, Kaladp0019s0048, Kaladp0058s0092, Kaladp0011s0434, Kaladp0084s0039, Kaladp0024s0335, Kaladp0102s0119, Kaladp0098s0211,
Kaladp0095s0458, Kaladp0048s0673, Kaladp0011s0056, Kaladp0100s0083, Kaladp1128s0001, Kaladp0095s0072, Kaladp0039s0764, Kaladp0088s0044, Kaladp0040s0315, Kaladp0037s0191, Kaladp0088s0081, Kaladp0912s0005, Kaladp0096s0156, Kaladp0059s0218, Kaladp0008s0635, Kaladp0011s0564, Kaladp0090s0034, Kaladp0037s0262, Kaladp0024s0488, Kaladp0902s0019, Kaladp0057s0116, Kaladp0073s0046, Kaladp0033s0233, Kaladp0095s0381, Kaladp0020s0083,
Kaladp1319s0022, Kaladp0008s0199, Kaladp0809s0093, Kaladp0015s0159, Kaladp0024s0337, Kaladp0375s0008, Kaladp0024s0055, Kaladp0095s0771, Kaladp0059s0054, Kaladp0058s0286, Kaladp0022s0242, Kaladp0026s0154, Kaladp0094s0098, Kaladp0550s0022, Kaladp0488s0029, Kaladp0039s0134, Kaladp0070s0133, Kaladp0095s0242, Kaladp0062s0145, Kaladp1324s0030, Kaladp0023s0073, Kaladp0011s0055, Kaladp0060s0412, Kaladp0076s0297, Kaladp0037s0382,
Kaladp0067s0208, Kaladp0026s0147, Kaladp0100s0051, Kaladp0094s0018, Kaladp0026s0058, Kaladp0081s0182, Kaladp0080s0125, Kaladp0045s0402, Kaladp0092s0033, Kaladp0005s0036, Kaladp0020s0227, Kaladp0029s0126, Kaladp0080s0075, Kaladp0048s0380, Kaladp0010s0096, Kaladp0055s0163, Kaladp0096s0071, Kaladp0029s0117, Kaladp0099s0062, Kaladp0006s0045, Kaladp0068s0308, Kaladp0886s0002, Kaladp0067s0135, Kaladp0095s0616, Kaladp0011s1361,
Kaladp0066s0033, Kaladp0042s0021, Kaladp0086s0027, Kaladp0515s0017, Kaladp0098s0225, Kaladp0008s0355, Kaladp1250s0006, Kaladp0071s0245, Kaladp0047s0183, Kaladp0230s0002, Kaladp0092s0036, Kaladp0053s0588, Kaladp0515s0209, Kaladp0101s0001, Kaladp0058s0383, Kaladp0075s0056, Kaladp0002s0083, Kaladp0055s0452, Kaladp0674s0183, Kaladp0080s0074, Kaladp0018s0158, Kaladp0011s1157, Kaladp0039s0702, Kaladp0886s0003, Kaladp0040s0471,
Kaladp0059s0014, Kaladp0066s0089, Kaladp0039s0385, Kaladp0081s0371, Kaladp0010s0169, Kaladp0055s0255, Kaladp1129s0043, Kaladp0039s0278, Kaladp0070s0177, Kaladp0032s0361, Kaladp0055s0182, Kaladp0011s0416, Kaladp0039s0145, Kaladp0039s0525, Kaladp0081s0395, Kaladp0008s0879, Kaladp0055s0324, Kaladp0094s0035, Kaladp0260s0003, Kaladp0043s0311, Kaladp0012s0024, Kaladp0050s0091, Kaladp0091s0166, Kaladp0008s0912, Kaladp0044s0029,
Kaladp0095s0860, Kaladp0045s0036, Kaladp0079s0005, Kaladp0068s0015, Kaladp0278s0034, Kaladp0053s0334, Kaladp0093s0062, Kaladp0868s0004, Kaladp0043s0207, Kaladp0020s0141, Kaladp0050s0247, Kaladp0050s0307, Kaladp0413s0001, Kaladp1016s0008, Kaladp0964s0028, Kaladp0024s0869, Kaladp0033s0284, Kaladp0040s0314, Kaladp0011s0224, Kaladp0081s0018, Kaladp0375s0009, Kaladp0018s0286, Kaladp0060s0038, Kaladp0090s0003, Kaladp0008s0814,
Kaladp0045s0056, Kaladp0058s0009, Kaladp0101s0110, Kaladp0091s0112, Kaladp0009s0066, Kaladp0050s0299, Kaladp0035s0080, Kaladp0064s0091, Kaladp0010s0117, Kaladp0099s0060, Kaladp0053s0558, Kaladp0058s0562, Kaladp0026s0133, Kaladp0024s0217, Kaladp0091s0106, Kaladp0008s0061, Kaladp0096s0116, Kaladp0034s0099, Kaladp0039s0319, Kaladp0053s0046, Kaladp0607s0052, Kaladp0008s0331, Kaladp0048s0014, Kaladp0033s0151, Kaladp0056s0019,
Kaladp0028s0045, Kaladp0953s0002, Kaladp0071s0310, Kaladp0606s0015, Kaladp0071s0386, Kaladp0024s0765, Kaladp0071s0131, Kaladp0674s0172, Kaladp0048s0721, Kaladp0024s0334, Kaladp0051s0005, Kaladp0060s0180, Kaladp0009s0077, Kaladp0101s0282, Kaladp0022s0097, Kaladp0026s0054, Kaladp0011s0699, Kaladp0053s0621, Kaladp0255s0005, Kaladp0024s0707, Kaladp0048s0298, Kaladp0105s0001, Kaladp1117s0008, Kaladp0001s0108, Kaladp0053s0365,
Kaladp0008s0801, Kaladp0048s0848, Kaladp0048s0559, Kaladp0674s0028, Kaladp0079s0059, Kaladp0068s0329, Kaladp1304s0016, Kaladp0152s0011, Kaladp0060s0157, Kaladp0674s0072, Kaladp0019s0107, Kaladp0589s0002, Kaladp0081s0282, Kaladp0040s0085, Kaladp0095s0609, Kaladp0031s0140, Kaladp0092s0207, Kaladp0019s0051, Kaladp0042s0028, Kaladp0071s0263, Kaladp0091s0035, Kaladp0020s0131, Kaladp0053s0552, Kaladp0770s0001, Kaladp0091s0093,
Kaladp0102s0033, Kaladp0050s0103, Kaladp0039s0164, Kaladp0045s0471, Kaladp0088s0023, Kaladp0008s0412, Kaladp0026s0146, Kaladp0083s0020, Kaladp0100s0057, Kaladp0050s0237, Kaladp0082s0001, Kaladp0138s0001, Kaladp0996s0011, Kaladp0011s0997, Kaladp0024s0690, Kaladp0045s0039, Kaladp0064s0027, Kaladp0011s0634, Kaladp0011s0309, Kaladp0048s0454, Kaladp0040s0009, Kaladp0057s0053, Kaladp0808s0010, Kaladp0021s0100, Kaladp0008s0565,
Kaladp0101s0121, Kaladp0024s0245, Kaladp0071s0407, Kaladp0040s0367, Kaladp0074s0054, Kaladp1192s0001, Kaladp0016s0024, Kaladp0101s0297, Kaladp0045s0095, Kaladp0001s0169, Kaladp0048s0045, Kaladp0095s0280, Kaladp0008s0522, Kaladp0067s0232, Kaladp0092s0139, Kaladp0053s0600, Kaladp0048s0900, Kaladp0079s0095, Kaladp0079s0030, Kaladp0067s0201, Kaladp0053s0444, Kaladp0022s0047, Kaladp0017s0008, Kaladp0024s0543, Kaladp0040s0472,
Kaladp0074s0027, Kaladp0039s0032, Kaladp0022s0171, Kaladp0840s0005, Kaladp1284s0005, Kaladp0032s0220, Kaladp0515s0130, Kaladp0094s0109, Kaladp0046s0260, Kaladp0964s0014, Kaladp0010s0063, Kaladp0045s0418, Kaladp0045s0492, Kaladp0062s0032, Kaladp0081s0335, Kaladp0053s0474, Kaladp0055s0295, Kaladp0515s0032, Kaladp0039s0689, Kaladp0089s0047, Kaladp0008s0033, Kaladp0779s0013, Kaladp0538s0001, Kaladp0058s0544, Kaladp0045s0529,
Kaladp0070s0017, Kaladp0472s0010, Kaladp0067s0120, Kaladp0098s0188, Kaladp0068s0197, Kaladp0068s0304, Kaladp0048s0358, Kaladp0040s0700, Kaladp0042s0196, Kaladp0033s0004, Kaladp0089s0010, Kaladp0081s0332, Kaladp0030s0142, Kaladp0094s0135, Kaladp0066s0068, Kaladp0010s0018, Kaladp0081s0279, Kaladp0046s0035, Kaladp0070s0118, Kaladp0037s0152, Kaladp0515s0010, Kaladp0045s0528, Kaladp0021s0050, Kaladp0053s0204, Kaladp0003s0045,
Kaladp0060s0477, Kaladp0011s1127, Kaladp0098s0039, Kaladp0095s0262, Kaladp0024s0626, Kaladp0254s0012, Kaladp0046s0240, Kaladp0037s0345, Kaladp0098s0182, Kaladp0008s0614, Kaladp0099s0064, Kaladp0053s0436, Kaladp0809s0029, Kaladp0006s0023, Kaladp0050s0055, Kaladp0005s0035, Kaladp0009s0071, Kaladp0037s0309, Kaladp0001s0110, Kaladp0095s0243, Kaladp0085s0068, Kaladp0006s0108, Kaladp0016s0250, Kaladp0058s0528, Kaladp0095s0779,
Kaladp0058s0328, Kaladp0079s0057, Kaladp0058s0186, Kaladp0008s0268, Kaladp0053s0563, Kaladp0018s0123, Kaladp0278s0009, Kaladp0085s0137, Kaladp0011s0184, Kaladp0096s0013, Kaladp0036s0042, Kaladp0045s0326, Kaladp0012s0071, Kaladp0772s0002, Kaladp0538s0014, Kaladp0096s0028, Kaladp0055s0181, Kaladp0053s0677, Kaladp0926s0031, Kaladp0073s0006, Kaladp0040s0703, Kaladp0054s0008, Kaladp0053s0335, Kaladp0008s0922, Kaladp0048s0613,
Kaladp0048s0672, Kaladp0048s0206, Kaladp0046s0069, Kaladp0011s1231, Kaladp0032s0257, Kaladp0101s0184, Kaladp0045s0044, Kaladp0061s0141, Kaladp0912s0002, Kaladp0037s0120, Kaladp0031s0075, Kaladp0088s0068, Kaladp0076s0252, Kaladp0481s0011, Kaladp0055s0183, Kaladp0016s0116, Kaladp0047s0134, Kaladp0061s0113, Kaladp0008s0295, Kaladp0032s0327, Kaladp0055s0104, Kaladp0011s0589, Kaladp0824s0034, Kaladp0042s0257, Kaladp0395s0028,
Kaladp0067s0080, Kaladp0057s0083, Kaladp0008s0303, Kaladp0024s0829, Kaladp1222s0039, Kaladp0058s0347, Kaladp0037s0286, Kaladp0055s0458, Kaladp0092s0137, Kaladp0018s0096, Kaladp0032s0056, Kaladp0011s0848, Kaladp0100s0068, Kaladp1250s0003, Kaladp0048s0696, Kaladp0001s0240, Kaladp0008s0315, Kaladp0040s0630, Kaladp0040s0660, Kaladp0487s0007, Kaladp0061s0167, Kaladp0022s0113, Kaladp0011s1072, Kaladp0033s0339, Kaladp0005s0024,
Kaladp0012s0053, Kaladp0003s0124, Kaladp0060s0372, Kaladp0095s0273, Kaladp0060s0039, Kaladp0070s0070, Kaladp0069s0082, Kaladp0024s0242, Kaladp0008s0697, Kaladp0351s0002, Kaladp0085s0009, Kaladp0032s0006, Kaladp0630s0051, Kaladp0047s0203, Kaladp0008s0115, Kaladp0060s0061, Kaladp0032s0070, Kaladp0068s0234, Kaladp0055s0146, Kaladp0011s0543, Kaladp0042s0142, Kaladp0011s0304, Kaladp0079s0099, Kaladp0168s0001, Kaladp0067s0254,
Kaladp0024s0067, Kaladp0067s0257, Kaladp0056s0027, Kaladp0092s0221, Kaladp0047s0023, Kaladp1246s0017, Kaladp0008s0465, Kaladp0039s0769, Kaladp0085s0046, Kaladp0035s0062, Kaladp0061s0033, Kaladp0018s0175, Kaladp0076s0189, Kaladp0016s0266, Kaladp0607s0024, Kaladp0345s0001, Kaladp1222s0036, Kaladp0059s0360, Kaladp0011s0420, Kaladp0029s0063, Kaladp0046s0015, Kaladp0024s0098, Kaladp0062s0048, Kaladp0026s0077, Kaladp0043s0200,
Kaladp0068s0074, Kaladp0040s0008, Kaladp0472s0003, Kaladp0058s0526, Kaladp0032s0140, Kaladp0868s0028, Kaladp0022s0085, Kaladp0040s0162, Kaladp1221s0029, Kaladp0066s0042, Kaladp0878s0051, Kaladp0047s0177, Kaladp0055s0538, Kaladp0045s0215, Kaladp0043s0051, Kaladp0046s0090, Kaladp0011s1059, Kaladp0042s0092, Kaladp0055s0119, Kaladp0868s0034, Kaladp0042s0338, Kaladp0039s0623, Kaladp0016s0088, Kaladp0055s0153, Kaladp0036s0163,
Kaladp0024s0048, Kaladp0001s0313, Kaladp0060s0362, Kaladp0033s0243, Kaladp0053s0485, Kaladp0065s0020, Kaladp0085s0135, Kaladp0090s0068, Kaladp0086s0001, Kaladp0076s0060, Kaladp0040s0522, Kaladp0050s0145, Kaladp0152s0006, Kaladp0019s0078, Kaladp0010s0190, Kaladp0024s0410, Kaladp0060s0219, Kaladp0087s0010, Kaladp0577s0019, Kaladp0080s0030, Kaladp0085s0078, Kaladp0095s0171, Kaladp0048s0536, Kaladp0043s0037, Kaladp0037s0318,
Kaladp0024s0420, Kaladp1222s0041, Kaladp0024s0999, Kaladp0048s0799, Kaladp0058s0475, Kaladp0095s0766, Kaladp0050s0141, Kaladp0053s0555, Kaladp0020s0065, Kaladp0076s0099, Kaladp0032s0444, Kaladp0040s0093, Kaladp0018s0293, Kaladp0091s0038, Kaladp0063s0022, Kaladp0032s0452, Kaladp0070s0071, Kaladp0058s0623, Kaladp0054s0026, Kaladp0014s0021, Kaladp0550s0010, Kaladp0066s0039, Kaladp0060s0133, Kaladp0100s0101, Kaladp0053s0273,
Kaladp0043s0226, Kaladp0079s0061, Kaladp0292s0003, Kaladp0067s0219, Kaladp0926s0005, Kaladp0048s0434, Kaladp1055s0002, Kaladp0102s0048, Kaladp0024s0187, Kaladp0095s0414, Kaladp0059s0093, Kaladp0054s0003, Kaladp0028s0087, Kaladp1324s0003, Kaladp0048s0606, Kaladp0040s0311, Kaladp0036s0319, Kaladp0062s0020, Kaladp0076s0138, Kaladp0061s0135, Kaladp0046s0122, Kaladp0098s0176, Kaladp0040s0183, Kaladp0543s0004, Kaladp0964s0024,
Kaladp0095s0743, Kaladp0075s0016, Kaladp0096s0126, Kaladp0055s0082, Kaladp0011s0254, Kaladp0014s0040, Kaladp0100s0125, Kaladp0059s0008, Kaladp0040s0253, Kaladp0010s0041, Kaladp0039s0711, Kaladp0033s0186, Kaladp1310s0002, Kaladp0067s0176, Kaladp1324s0008, Kaladp0018s0292, Kaladp0081s0011, Kaladp0055s0014, Kaladp0095s0197, Kaladp0044s0090, Kaladp0011s1276, Kaladp0011s1130, Kaladp0081s0049, Kaladp0039s0249, Kaladp0048s0812,
Kaladp0515s0235, Kaladp0046s0246, Kaladp0048s0964, Kaladp0016s0010, Kaladp0042s0298, Kaladp0073s0083, Kaladp0979s0002, Kaladp0062s0030, Kaladp0029s0064, Kaladp0102s0070, Kaladp0070s0014, Kaladp0064s0060, Kaladp0498s0003, Kaladp0089s0132, Kaladp0566s0004, Kaladp0016s0060, Kaladp0036s0214, Kaladp0018s0111, Kaladp0019s0067, Kaladp0037s0388, Kaladp0059s0098, Kaladp0060s0340, Kaladp0029s0080, Kaladp0024s0597, Kaladp0101s0013,
Kaladp0039s0681, Kaladp0098s0024, Kaladp0099s0007, Kaladp0053s0112, Kaladp0038s0103, Kaladp0037s0439, Kaladp0008s0221, Kaladp0005s0031, Kaladp0080s0079, Kaladp0043s0302, Kaladp0418s0028, Kaladp0062s0100, Kaladp0048s0919, Kaladp0036s0122, Kaladp0064s0122, Kaladp0030s0005, Kaladp0053s0632, Kaladp0057s0144, Kaladp0024s0046, Kaladp0040s0001, Kaladp0016s0139, Kaladp0015s0087, Kaladp0011s0692, Kaladp0081s0175, Kaladp0008s0877,
Kaladp0872s0018, Kaladp0059s0206, Kaladp0977s0005, Kaladp0008s0296, Kaladp0250s0011, Kaladp1183s0008, Kaladp0028s0036, Kaladp0674s0024, Kaladp0011s0572, Kaladp0101s0265, Kaladp0086s0048, Kaladp0020s0169, Kaladp0040s0137, Kaladp0489s0003, Kaladp0018s0022, Kaladp0091s0151, Kaladp0809s0081, Kaladp0046s0162, Kaladp0050s0122, Kaladp0010s0212, Kaladp0008s0261, Kaladp0095s0102, Kaladp0032s0246, Kaladp0076s0226, Kaladp0058s0390,
Kaladp0024s0853, Kaladp1041s0001, Kaladp0008s0666, Kaladp0496s0003, Kaladp0032s0331, Kaladp1229s0002, Kaladp0048s0387, Kaladp0024s0388, Kaladp0088s0107, Kaladp0043s0280, Kaladp0032s0201, Kaladp0001s0101, Kaladp0062s0094, Kaladp0040s0257, Kaladp0068s0340, Kaladp0550s0038, Kaladp0076s0290, Kaladp0040s0147, Kaladp0037s0107, Kaladp0042s0062, Kaladp0515s0098, Kaladp0029s0134, Kaladp0053s0433, Kaladp0878s0010, Kaladp0081s0262,
Kaladp0011s0636, Kaladp0043s0190, Kaladp0065s0050, Kaladp1228s0010, Kaladp0053s0052, Kaladp0044s0095, Kaladp0082s0216, Kaladp0043s0201, Kaladp0102s0162, Kaladp0048s0924, Kaladp0085s0070, Kaladp0061s0181, Kaladp0095s0062, Kaladp0036s0238, Kaladp0046s0215, Kaladp1153s0005, Kaladp0001s0264, Kaladp0024s0322, Kaladp0102s0075, Kaladp1222s0050, Kaladp0055s0474, Kaladp0080s0107, Kaladp0024s0471, Kaladp0033s0299, Kaladp0067s0167,
Kaladp1192s0015, Kaladp0095s0819, Kaladp0472s0005, Kaladp0050s0016, Kaladp0002s0125, Kaladp0011s1004, Kaladp0024s0206, Kaladp0031s0114, Kaladp0048s0824, Kaladp0056s0059, Kaladp0014s0034, Kaladp0058s0085, Kaladp0906s0002, Kaladp0048s0909, Kaladp0006s0088, Kaladp0255s0009, Kaladp0024s0317, Kaladp0044s0014, Kaladp0059s0205, Kaladp0058s0166, Kaladp0095s0561, Kaladp0040s0581, Kaladp0071s0107, Kaladp0084s0050, Kaladp0098s0012,
Kaladp0102s0115, Kaladp0018s0228, Kaladp0045s0465, Kaladp0036s0284, Kaladp0095s0347, Kaladp0095s0822, Kaladp0051s0049, Kaladp0011s0067, Kaladp0001s0022, Kaladp0472s0021, Kaladp0051s0027, Kaladp0048s0130, Kaladp0606s0003, Kaladp0067s0231, Kaladp0623s0001

Regulon: Kaladp0058s0582 targets
